# Carbohydrate metabolism > gluconeogenesis > cytosolic fructose-1,6-bisphosphatase

Organism: Trochodendron aralioides
Source: MapMan bin assignment (PLAZA 5.0)

Genes assigned to this bin (2):
- TAR381G1652
- TAR625G1088

Identifier: 3.10.3
Parent bin: Carbohydrate metabolism > gluconeogenesis
